Organism: Henriciella barbarensis. Proteins placed by automatic annotation (unreviewed entries).

Sub-pathway: UDP-N-acetyl-alpha-D-glucosamine from N-acetyl-alpha-D-glucosamine 1-phosphate
Step 1 of 1: UDP-N-acetylglucosamine diphosphorylase (EC 2.7.7.23); glucosamine-1-phosphate N-acetyltransferase (EC 2.3.1.157). Genes: glmU (D1224_11090, A0A399QV43)
  N-acetyl-alpha-D-glucosamine 1-phosphate + UTP + H(+) = UDP-N-acetyl-alpha-D-glucosamine + diphosphate [RHEA:13509]
  alpha-D-glucosamine 1-phosphate + acetyl-CoA = N-acetyl-alpha-D-glucosamine 1-phosphate + CoA + H(+) [RHEA:13725]

Pathway: UDP-N-acetyl-alpha-D-glucosamine biosynthesis (nucleotide-sugar biosynthesis) in Henriciella barbarensis.
